Organism: Sinorhizobium terangae. Proteins placed by automatic annotation (unreviewed entries).

Member: molybdopterin synthase (EC 2.8.1.12). Genes: GHK62_23540 (A0A6N7LK39)
  2 [molybdopterin-synthase sulfur-carrier protein]-C-terminal-Gly-aminoethanethioate + cyclic pyranopterin phosphate + H2O = molybdopterin + 2 [molybdopterin-synthase sulfur-carrier protein]-C-terminal Gly-Gly + 2 H(+) [RHEA:26333]
Member: molybdopterin molybdotransferase (EC 2.10.1.1). Genes: GHK62_06335 (A0A6N7L9J2)
  adenylyl-molybdopterin + molybdate = Mo-molybdopterin + AMP + H(+) [RHEA:35047]
Member: GTP 3',8-cyclase (EC 4.1.99.22). Genes: moaA (GHK62_19935, A0A6N7LJC6)
  GTP + AH2 + S-adenosyl-L-methionine = (8S)-3',8-cyclo-7,8-dihydroguanosine 5'-triphosphate + 5'-deoxyadenosine + L-methionine + A + H(+) [RHEA:49576]
Member: cyclic pyranopterin monophosphate synthase (EC 4.6.1.17). Genes: moaC (GHK62_06340, A0A6N7L980)
  (8S)-3',8-cyclo-7,8-dihydroguanosine 5'-triphosphate = cyclic pyranopterin phosphate + diphosphate [RHEA:49580]
Other members. Genes: moaB (GHK62_08600, A0A6N7LAD7)

Pathway: molybdopterin biosynthesis (cofactor biosynthesis) in Sinorhizobium terangae.
